Organism: Pedobacter petrophilus. Proteins placed by automatic annotation (unreviewed entries).

Sub-pathway: AMP from IMP
Step 1 of 2: adenylosuccinate synthase (EC 6.3.4.4). Genes: purA (GJU39_18380, A0A7K0G3P5)
  IMP + L-aspartate + GTP = N(6)-(1,2-dicarboxyethyl)-AMP + GDP + phosphate + 2 H(+) [RHEA:15753]
Step 2 of 2: adenylosuccinate lyase (EC 4.3.2.2). Genes: purB (GJU39_19370, A0A7K0G5G3)
  N(6)-(1,2-dicarboxyethyl)-AMP = fumarate + AMP [RHEA:16853]
  (2S)-2-[5-amino-1-(5-phospho-beta-D-ribosyl)imidazole-4-carboxamido]succinate = 5-amino-1-(5-phospho-beta-D-ribosyl)imidazole-4-carboxamide + fumarate [RHEA:23920]

Pathway: AMP biosynthesis via de novo pathway (purine metabolism) in Pedobacter petrophilus.
